Pyridoxal 5'-phosphate salvage in Mycobacterium innocens

Class: Cofactor metabolism. Proteins placed by automatic annotation (unreviewed entries).

Sub-pathway: pyridoxal 5'-phosphate from pyridoxine 5'-phosphate
Step 1 of 1: pyridoxal 5'-phosphate synthase (EC 1.4.3.5). Genes: pdxH_2 (LAUMK13_01790, A0A498Q0E2), pdxH_1 (LAUMK13_04379, A0A498QE92)
  pyridoxine 5'-phosphate + O2 = pyridoxal 5'-phosphate + H2O2 [RHEA:15149]
  pyridoxamine 5'-phosphate + O2 + H2O = pyridoxal 5'-phosphate + H2O2 + NH4(+) [RHEA:15817]
